# Prmt2
Organism: Mus musculus (translated from human by orthology)
Identifier: Q3UID4

Regulation collected from pathway and interaction resources:
1. Alk (ALK tyrosine kinase receptor) acts on Prmt2 [PhosphoPoint, SPIKE; PMID 17145710]
2. Binding partners, no direction known: Cpsf7 [HPRD, SPIKE; PMID 16189514, 16713569]; Dmrtb1 [HPRD, SPIKE; PMID 16189514, 16713569]; Esr1 [HINT, HPRD, IntAct, Lit-BM-17, SPIKE; PMID 12039952, 22093364, 17145710]; Esr2 [HPRD, SPIKE; PMID 12039952, 17145710]; Hnrnpul1 [HINT, HPRD, Lit-BM-17, SPIKE; PMID 11513728, 35914814, 16189514]; Htt [IntAct, Lit-BM-17; PMID 17500595, 26186194]; Ncoa6 [HPRD, SPIKE; PMID 12039952, 17145710]; Prmt2 [HPRD, NetPath; PMID 12039952, 17587566]; Prrc2a [HPRD, SPIKE; PMID 14667819, 16713569]; Rxra [HPRD, SPIKE; PMID 12039952, 17145710]; Thrb [HPRD, SPIKE; PMID 12039952, 17145710]